One subsystem of EMBL GEMs Pseudonocardia autotrophica DSM 535, a genome-scale metabolic model of Pseudonocardia autotrophica DSM 535: 14 reactions and 36 genes.
The model file names no subsystems; reactions are grouped by the subsystem or pathway that their identifiers have in BiGG, VMH, KEGG or MetaCyc, so a group may be only a fragment of its pathway.

reaction | equation | compartment | EC | gene rule | PMID
Cytochrome oxidase bd (ubiquinol-8: 2 protons) | 2 H+ [cytosol] + 0.5 O2 [cytosol] + Ubiquinol-8 [cytosol] => H2O [cytosol] + Ubiquinone-8 [cytosol] + 2 H+ [extracellular space] | several | - | WP_085911079.1 and WP_085912200.1 and WP_085913174.1 and WP_085915247.1 | -
Glucose dehydrogenase (ubiquinone-8 as acceptor) (periplasm) | Ubiquinone-8 [cytosol] + D-Glucose [periplasm] + H2O [periplasm] => Ubiquinol-8 [cytosol] + D-Gluconate [periplasm] + H+ [periplasm] | several | - | WP_085913813.1 | -
L-Lactate dehydrogenase (ubiquinone) | L-Lactate + Ubiquinone-8 => Pyruvate + Ubiquinol-8 | cytosol | 1.1.2.3 | WP_085912877.1 or WP_085915075.1 or (WP_085911385.1 and WP_085911386.1 and WP_085911387.1) | -
L-Lactate dehydrogenase (menaquinone) | L-Lactate + Menaquinone 8 => Menaquinol 8 + Pyruvate | cytosol | 1.1.2.3 | WP_085912877.1 or WP_085915075.1 or (WP_085911385.1 and WP_085911386.1 and WP_085911387.1) | -
NADH dehydrogenase (menaquinone-8 & 0 protons) | H+ + Menaquinone 8 + NADH => Menaquinol 8 + NAD+ | cytosol | - | WP_085910382.1 | -
NADH dehydrogenase (ubiquinone-8 ) | H+ + NADH + Ubiquinone-8 => NAD+ + Ubiquinol-8 | cytosol | - | WP_085916069.1 or WP_085916723.1 | -
NADPH Quinone Reductase (Ubiquinone-8) | H+ + NADPH + Ubiquinone-8 => NADP+ + Ubiquinol-8 | cytosol | - | WP_085913864.1 | -
NADPH Quinone Reductase (Menaquinone-8) | H+ + Menaquinone 8 + NADPH => Menaquinol 8 + NADP+ | cytosol | - | WP_085910382.1 | -
NAD transhydrogenase | NAD+ + NADPH => NADH + NADP+ | cytosol | 1.6.1.3 | WP_085915343.1 or (WP_085912606.1 and WP_085912607.1 and WP_085912697.1) | -
Nitrite Reductase (NADH) | 5 H+ + 3 NADH + Nitrite => 2 H2O + 3 NAD+ + Ammonium | cytosol | 1.7.1.4 | WP_085911699.1 and WP_085911700.1 and WP_085913444.1 | -
QRr | H+ + NADPH + Ubiquinone => NADP+ + Ubiquinol | cytosol | - | WP_085911963.1 | -
Thioredoxin reductase (NADPH) | H+ + NADPH + Oxidized thioredoxin => NADP+ + Reduced thioredoxin | cytosol | 1.8.1.9 | WP_085911450.1 or WP_085912306.1 or WP_085912974.1 or WP_085913263.1 or WP_085913264.1 or WP_085913488.1 or WP_085916674.1 | -
CYO1a | 2 H+ [cytosol] + 2 Ferricytochrome c [cytosol] + Ubiquinol [cytosol] => 2 H+ [extracellular space] + 2 Ferrocytochrome c C42H53FeN8O6S2 [cytosol] + Ubiquinone [cytosol] | several | - | WP_085914953.1 and WP_085914954.1 and WP_085914955.1 | -
CYO1b | 0.5 O2 + 2 Ferrocytochrome c C42H53FeN8O6S2 => H2O + 2 Ferricytochrome c | cytosol | - | WP_085913928.1 and WP_085914063.1 and WP_085914890.1 and WP_085914952.1 | -

Subsystem: Oxidative Phosphorylation